L-threonine biosynthesis in Ceratocystis platani

Class: Amino-acid biosynthesis. Proteins placed by automatic annotation (unreviewed entries).

Sub-pathway: L-threonine from L-aspartate
Step 2 of 5: aspartate-semialdehyde dehydrogenase (EC 1.2.1.11). Genes: CFO_g1926 (A0A0F8CYL2)
  L-aspartate 4-semialdehyde + phosphate + NADP(+) = 4-phospho-L-aspartate + NADPH + H(+) [RHEA:24284]
Step 3 of 5: homoserine dehydrogenase (EC 1.1.1.3). Genes: CFO_g1998 (A0A0F8DIC2)
  L-homoserine + NADP(+) = L-aspartate 4-semialdehyde + NADPH + H(+) [RHEA:15761]
Step 4 of 5: homoserine kinase (EC 2.7.1.39). Genes: THR1 (CFO_g592, A0A0F8B504)
  L-homoserine + ATP = O-phospho-L-homoserine + ADP + H(+) [RHEA:13985]
Step 5 of 5: threonine synthase (EC 4.2.3.1). Genes: thrc (CFO_g315, A0A0F8DND2)
  O-phospho-L-homoserine + H2O = L-threonine + phosphate [RHEA:10840]
